Organism: Xenopus tropicalis

Receptors in cell-cell communication lists:
itgav: listed by ConnectomeDB2025; inferred from the human pair; PMID 9699501
itgb3: listed by ConnectomeDB2025; inferred from the human pair; PMID 9699501
itgb5: listed by ConnectomeDB2025; inferred from the human pair; PMID 9699501

Ligand: ibsp